A KEGG organism pathway
Organism: Equus przewalskii (Przewalski's horse) (Eukaryotes > Animals > Mammals > Perissodactyla)
The steps and any description are KEGG's general ones. This genome's genes are matched to them by orthology.

[Interactions and regulation (reference wiring, genes placed by orthology)]
ABL1/BCR activates GRB2 and STAT5A/103550391 [STAT5B].
ABL1/BCR activates the complex of CRKL/CRK + CBL and SHC1 group (SHC1, SHC2, SHC3, SHC4) by phosphorylation.
ABL1/BCR acts indirectly on MYC.
The complex of CRKL/CRK + CBL activates PIK3CD group (PIK3CD, PIK3CB, PIK3CA, PIK3R1, PIK3R3, PIK3R2, 103554655 [PIK3CA_B_D]).
PIK3CD group is linked to AKT1/AKT3/AKT2 via Phosphatidylinositol-3,4,5-trisphosphate.
AKT1/AKT3/AKT2 activates CHUK/IKBKB/IKBKG and MDM2 by phosphorylation.
AKT1/AKT3/AKT2 inhibits BAD and CDKN1B by phosphorylation.
BAD inhibits BCL2L1.
CHUK/IKBKB/IKBKG phosphorylates NFKBIA.
MDM2 inhibits TP53.
GRB2 activates GAB2 and SOS1/SOS2.
GAB2 activates PIK3CD group and PTPN11/103558567 [PTPN11].
SOS1/SOS2 activates HRAS group (HRAS, KRAS, NRAS, 139085032 [KRAS]).
HRAS group activates BRAF/RAF1/ARAF.
BRAF/RAF1/ARAF activates MAP2K1/MAP2K2 by phosphorylation.
MAP2K1/MAP2K2 activates MAPK3/MAPK1 by phosphorylation.
STAT5A/103550391 [STAT5B] induces expression of BCL2L1.
NFKB1/RELA dissociates from NFKBIA.
103543573 [CDKN2A] has lost its interaction with MDM2.
TP53 induces expression of CDKN1A.
CDKN1A inhibits the complex of CDK4/CDK6 + CCND1.
The complex of CDK4/CDK6 + CCND1 phosphorylates RB1.
103543573 [CDKN2A] has lost its interaction with the complex of CDK4/CDK6 + CCND1.
TP53 has lost its interaction with CDKN1A, GADD45B/GADD45G/GADD45A, BAX, BAK1, DDB2 and POLK.
E2F1/E2F2/E2F3 dissociates from RB1.
TGFB1/TGFB2/TGFB3 activates the complex of TGFBR2 + TGFBR1.
The complex of TGFBR2 + TGFBR1 activates SMAD3 by phosphorylation.
SMAD4 binds SMAD3.
MECOM activates the complex of HDAC1/HDAC2 + CTBP2/CTBP1.
MECOM/RUNX1 activates the complex of HDAC1/HDAC2 + CTBP2/CTBP1.

[Genes]
PIK3CD (103549076): phosphatidylinositol-4,5-bisphosphate 3-kinase catalytic subunit delta [K00922; EC 2.7.1.153]
PIK3CB (103550588): phosphatidylinositol 4,5-bisphosphate 3-kinase catalytic subunit beta isoform [K00922; EC 2.7.1.153]
PIK3CA (103552150): phosphatidylinositol-4,5-bisphosphate 3-kinase catalytic subunit alpha [K00922; EC 2.7.1.153]
103554655: phosphatidylinositol 4 [K00922; EC 2.7.1.153]
CDK4 (103553644): cyclin dependent kinase 4 [K02089; EC 2.7.11.22]
CDK6 (103549196): cyclin dependent kinase 6 [K02091; EC 2.7.11.22]
BAD (103542187): BCL2 associated agonist of cell death [K02158]
BAX (103553312): BCL2 associated X, apoptosis regulator [K02159]
NFKB1 (103556719): nuclear factor kappa [K02580]
PIK3R1 (103548220): phosphoinositide-3-kinase regulatory subunit 1 [K02649]
PIK3R3 (103551868): phosphoinositide-3-kinase regulatory subunit 3 [K02649]
PIK3R2 (103561550): phosphoinositide-3-kinase regulatory subunit 2 [K02649]
HRAS (103567332): HRas proto-oncogene, GTPase [K02833]
SOS1 (103553088): SOS Ras/Rac guanine nucleotide exchange factor 1 [K03099]
SOS2 (103556123): SOS Ras/Rho guanine nucleotide exchange factor 2 [K03099]
POLK (103563108): DNA polymerase kappa [K03511; EC 2.7.7.7]
GRB2 (103546580): growth factor receptor bound protein 2 [K04364]
BRAF (103555338): B-Raf proto-oncogene, serine/threonine kinase [K04365; EC 2.7.11.1]
RAF1 (103554541): Raf-1 proto-oncogene, serine/threonine kinase [K04366; EC 2.7.11.1]
MAP2K1 (103549630): mitogen-activated protein kinase kinase 1 [K04368; EC 2.7.12.2]
MAP2K2 (103543290): dual specificity mitogen-activated protein kinase kinase 2-like [K04369; EC 2.7.12.2]
MAPK3 (103547261): mitogen-activated protein kinase 3 [K04371; EC 2.7.11.24]
MAPK1 (103562408): mitogen-activated protein kinase 1 [K04371; EC 2.7.11.24]
MYC (103567860): v-myc avian myelocytomatosis viral oncogene homolog [K04377]
TGFBR2 (103567708): transforming growth factor beta receptor 2 [K04388; EC 2.7.11.30]
GADD45B (103543986): growth arrest and DNA damage inducible beta [K04402]
GADD45G (103552106): growth arrest and DNA damage inducible gamma [K04402]
GADD45A (103564848): growth arrest and DNA damage-inducible protein GADD45 alpha-like [K04402]
CRKL (103543614): CRK like proto-oncogene, adaptor protein [K04438]
CRK (103547531): CRK proto-oncogene, adaptor protein [K04438]
TP53 (103557703): tumor protein p53 [K04451]
AKT1 (103540249): AKT serine/threonine kinase 1 [K04456; EC 2.7.11.1]
AKT3 (103555421): AKT serine/threonine kinase 3 [K04456; EC 2.7.11.1]
AKT2 (103560497): AKT serine/threonine kinase 2 [K04456; EC 2.7.11.1]
MECOM (103558280): MDS1 and EVI1 complex locus [K04462; EC 2.1.1.367]
CHUK (103567228): conserved helix-loop-helix ubiquitous kinase [K04467; EC 2.7.11.10]
CTBP2 (103551540): C-terminal binding protein 2 [K04496; EC 1.1.1.428]
CTBP1 (103566722): C-terminal binding protein 1 [K04496; EC 1.1.1.428]
SMAD4 (103558026): SMAD family member 4 [K04501]
CCND1 (103542876): G1/S-specific cyclin-D1 [K04503]
BCL2L1 (103559165): BCL2 like 1 [K04570]
TGFBR1 (103555266): transforming growth factor beta receptor 1 [K04674; EC 2.7.11.30]
CBL (103546643): Cbl proto-oncogene [K04707; EC 2.3.2.27]
NFKBIA (103546400): NFKB inhibitor alpha [K04734]
RELA (103543692): RELA proto-oncogene, NF-kB subunit [K04735]
HDAC1 (103552097): histone deacetylase 1 [K06067; EC 3.5.1.98]
HDAC2 (103561341): histone deacetylase 2 [K06067; EC 3.5.1.98]
SHC1 (103552865): SHC adaptor protein 1 [K06279]
RB1 (103549440): retinoblastoma-associated protein isoform X1 [K06618]
ABL1 (103562771): ABL proto-oncogene 1, non-receptor tyrosine kinase [K06619; EC 2.7.10.2]
E2F3 (103549781): transcription factor E2F3 isoform X3 [K06620]
103543573: cyclin-dependent kinase inhibitor 2A [K06621]
CDKN1B (103552733): cyclin dependent kinase inhibitor 1B [K06624]
CDKN1A (103564535): cyclin dependent kinase inhibitor 1A [K06625]
MDM2 (103558340): MDM2 proto-oncogene [K06643; EC 2.3.2.27]
IKBKB (103562903): inhibitor of nuclear factor kappa [K07209; EC 2.7.11.10]
IKBKG (103543979): NF-kappa-B essential modulator-like [K07210]
PTPN11 (103557133): protein tyrosine phosphatase, non-receptor type 11 [K07293; EC 3.1.3.48]
103558567: tyrosine-protein phosphatase non-receptor type 11-like [K07293; EC 3.1.3.48]
KRAS (103546629): KRAS proto-oncogene, GTPase [K07827]
139085032: GTPase KRas [K07827]
NRAS (103552675): neuroblastoma RAS viral oncogene homolog [K07828]
GAB2 (103543515): GRB2-associated-binding protein 2 [K08091]
RUNX1 (103549174): runt-related transcription factor 1 [K08367]
ARAF (103545299): serine/threonine-protein kinase A-Raf [K08845; EC 2.7.11.1]
BCR (103560315): BCR, RhoGEF and GTPase activating protein [K08878; EC 2.7.11.1]
E2F2 (103551301): transcription factor E2F2 isoform X1 [K09389]
DDB2 (103566732): damage specific DNA binding protein 2 [K10140]
STAT5A (103550390): signal transducer and activator of transcription 5A [K11223]
103550391: signal transducer and activator of transcription 5B [K11224]
TGFB1 (103562543): transforming growth factor beta 1 [K13375]
TGFB2 (103543045): transforming growth factor beta 2 [K13376]
TGFB3 (103555506): transforming growth factor beta 3 [K13377]
BAK1 (103544222): BCL2 antagonist/killer 1 [K14021]
SHC2 (103542441): SHC adaptor protein 2 [K17447]
SHC3 (103552516): SHC adaptor protein 3 [K17448]
SHC4 (103551857): SHC adaptor protein 4 [K17449]
E2F1 (103541516): transcription factor E2F1 [K17454]
SMAD3 (103549637): SMAD family member 3 [K23605]

The pathway described above: Chronic myeloid leukemia - Equus przewalskii (Przewalski's horse)
KEGG pathway epz05220
Class: Human Diseases > Cancer: specific types
